Pyruvate metabolism in Sphingobium phenoxybenzoativorans SC 3
Subsystem of EMBL GEMs Sphingobium phenoxybenzoativorans SC 3, a genome-scale metabolic model of Sphingobium phenoxybenzoativorans SC 3. It holds 12 reactions and 16 genes.
The model file names no subsystems; reactions are grouped by the subsystem or pathway that their identifiers have in BiGG, VMH, KEGG or MetaCyc, so a group may be only a fragment of its pathway.

- Acetate + ATP ⇌ Acetyl phosphate + ADP in the cytosol. Acetate kinase (EC 2.7.2.15), encoded by WP_083277010.1.
- Acetyl-CoA + Phosphate ⇌ Acetyl phosphate + Coenzyme A in the cytosol. Phosphotransacetylase (EC 2.3.1.8), encoded by WP_021690796.1.
- Acetate + ATP + Coenzyme A → Acetyl-CoA + AMP + Diphosphate in the cytosol. Acetyl-CoA synthetase (EC 6.2.1.1), encoded by WP_070154639.1 or WP_070155126.1.
- Acetaldehyde + Coenzyme A + Nicotinamide adenine dinucleotide ⇌ Acetyl-CoA + H+ + Nicotinamide adenine dinucleotide - reduced in the cytosol. Acetaldehyde dehydrogenase (acetylating) (EC 1.2.1.10), encoded by WP_070157271.1.
- Acetol + H+ + Nicotinamide adenine dinucleotide phosphate - reduced → (S)-Propane-1,2-diol + Nicotinamide adenine dinucleotide phosphate in the cytosol. Aldose reductase (acetol), no gene assigned.
- Reduced glutathione + D-Lactaldehyde + Nicotinamide adenine dinucleotide ⇌ H+ + (R)-S-Lactoylglutathione + Nicotinamide adenine dinucleotide - reduced in the cytosol. D-Lactaldehyde NAD+ oxidoreductase (glutathione-formylating), encoded by WP_070151879.1 or WP_070158198.1.
- L-Lactate + 2 Ferricytochrome c → Pyruvate + 2 Ferrocytochrome c C42H53FeN8O6S2 in the cytosol. L LACD, encoded by WP_070151994.1.
- Coenzyme A + H+ + Pyruvate + Flavodoxin (oxidized) - obsolete → Acetyl-CoA + CO2 + Flavodoxin (reduced) - obsolete in the cytosol. Pyruvate flavodoxin oxidoreductase (EC 1.2.7.-, 1.2.7.1), encoded by WP_070154280.1 and WP_070157263.1.
- H+ + H2O + 1.5 O2 + Phosphate + Pyruvate → Acetyl phosphate + CO2 + 2 Hydrogen peroxide in the cytosol. Pyruvate Oxidase (2), encoded by WP_083276621.1.
- H+ + Oxaloacetate → CO2 + Pyruvate in the cytosol. Oxaloacetate decarboxylase (EC 4.1.1.3), encoded by WP_070157944.1.
- Acetaldehyde + H+ + Nicotinamide adenine dinucleotide - reduced → Ethanol + Nicotinamide adenine dinucleotide in the cytosol. Alcohol dehydrogenase  reverse rxn  acetaldehyde   ethanol (EC 1.1.1.71), encoded by WP_004212676.1 or WP_024350790.1.
- Ethanol + Nicotinamide adenine dinucleotide ⇌ Acetaldehyde + H+ + Nicotinamide adenine dinucleotide - reduced in the cytosol. Alcohol dehydrogenase (ethanol) (EC 1.1.1.71), encoded by WP_004212676.1 or WP_024350790.1 or WP_070150983.1 or WP_070157619.1 or WP_070158198.1.